Organism: Streptomyces lydicamycinicus. Proteins placed by automatic annotation (unreviewed entries).

Sub-pathway: 4-amino-2-methyl-5-diphosphomethylpyrimidine from 5-amino-1-(5-phospho-D-ribosyl)imidazole
Step 2 of 3: hydroxymethylpyrimidine kinase (EC 2.7.1.49); phosphooxymethylpyrimidine kinase (EC 2.7.4.7). Genes: thiD (TPA0598_01_09960, A0A0P4R1E6)
  4-amino-5-hydroxymethyl-2-methylpyrimidine + ATP = 4-amino-2-methyl-5-(phosphooxymethyl)pyrimidine + ADP + H(+) [RHEA:23096]
  4-amino-2-methyl-5-(phosphooxymethyl)pyrimidine + ATP = 4-amino-2-methyl-5-(diphosphooxymethyl)pyrimidine + ADP [RHEA:19893]

Sub-pathway: thiamine phosphate from 4-amino-2-methyl-5-diphosphomethylpyrimidine and 4-methyl-5-(2-phosphoethyl)-thiazole
Step 1 of 1: thiamine phosphate synthase (EC 2.5.1.3). Genes: thiE (TPA0598_12_00780, A0A0P4RG36)
  2-[(2R,5Z)-2-carboxy-4-methylthiazol-5(2H)-ylidene]ethyl phosphate + 4-amino-2-methyl-5-(diphosphooxymethyl)pyrimidine + 2 H(+) = thiamine phosphate + CO2 + diphosphate [RHEA:47844]
  4-methyl-5-(2-phosphooxyethyl)-thiazole + 4-amino-2-methyl-5-(diphosphooxymethyl)pyrimidine + H(+) = thiamine phosphate + diphosphate [RHEA:22328]
  2-(2-carboxy-4-methylthiazol-5-yl)ethyl phosphate + 4-amino-2-methyl-5-(diphosphooxymethyl)pyrimidine + 2 H(+) = thiamine phosphate + CO2 + diphosphate [RHEA:47848]

Sub-pathway: thiamine diphosphate from thiamine phosphate
Step 1 of 1: thiamine-phosphate kinase (EC 2.7.4.16). Genes: thiL (TPA0598_01_09950, A0A0P4R1Y0)
  thiamine phosphate + ATP = thiamine diphosphate + ADP [RHEA:15913]

Not placed at a step:
Member: glycine oxidase (EC 1.4.3.19). Genes: goxB (TPA0598_12_00750, A0A0N7YMW0)
  glycine + O2 + H2O = glyoxylate + H2O2 + NH4(+) [RHEA:11532]
Member: phosphomethylpyrimidine synthase (EC 4.1.99.17). Genes: thiC (TPA0598_02_04220, A0A0P4R2Q9)
  5-amino-1-(5-phospho-beta-D-ribosyl)imidazole + S-adenosyl-L-methionine = 4-amino-2-methyl-5-(phosphooxymethyl)pyrimidine + CO + 5'-deoxyadenosine + formate + L-methionine + 3 H(+) [RHEA:24840]
Member: thiazole synthase (EC 2.8.1.10). Genes: thiG (TPA0598_12_00730, A0A0P4RG24)
  [ThiS sulfur-carrier protein]-C-terminal-Gly-aminoethanethioate + 2-iminoacetate + 1-deoxy-D-xylulose 5-phosphate = [ThiS sulfur-carrier protein]-C-terminal Gly-Gly + 2-[(2R,5Z)-2-carboxy-4-methylthiazol-5(2H)-ylidene]ethyl phosphate + 2 H2O + H(+) [RHEA:26297]

Pathway: thiamine diphosphate biosynthesis (cofactor biosynthesis) in Streptomyces lydicamycinicus.
